ORGLA01G0037700 targets (part 14 of 15)
Oryza glaberrima, PlantRegMap

Genes with the motif in their promoter, continued:
ORGLA02G0254600, ORGLA01G0097000, ORGLA04G0129700, ORGLA05G0073700, ORGLA01G0056900, EPlOGLG00000005281, ORGLA02G0148900, ORGLA03G0266700, EPlOGLG00000000988, ORGLA06G0137100, ORGLA03G0180000, EPlOGLG00000017941, EPlOGLG00000035612, ORGLA01G0188600, ORGLA07G0194800, ORGLA08G0067400, ORGLA08G0067200, ORGLA05G0238100, ORGLA07G0025000, EPlOGLG00000003182, ORGLA02G0110700, ORGLA07G0056300, EPlOGLG00000019711, ORGLA06G0169100, EPlOGLG00000016796,
ORGLA12G0057500, ORGLA06G0149600, ORGLA03G0224600, ORGLA08G0032500, ORGLA01G0391200, ORGLA02G0178400, ORGLA10G0137600, ORGLA09G0011100, ORGLA07G0024500, ORGLA10G0138700, ORGLA08G0084300, ORGLA05G0145500, ORGLA10G0078800, ORGLA10G0063500, EPlOGLG00000028624, ORGLA03G0303300, EPlOGLG00000013217, ORGLA04G0173700, ORGLA08G0102100, ORGLA01G0179800, ORGLA12G0012100, ORGLA05G0216700, EPlOGLG00000026022, EPlOGLG00000028650, ORGLA01G0099900,
EPlOGLG00000032566, ORGLA03G0022700, EPlOGLG00000031685, ORGLA08G0038100, ORGLA02G0238300, EPlOGLG00000026967, ORGLA01G0153500, ORGLA03G0157900, ORGLA02G0190200, ORGLA03G0183600, ORGLA03G0125300, ORGLA11G0186100, ORGLA02G0182300, EPlOGLG00000026316, EPlOGLG00000024432, ORGLA03G0336700, ORGLA09G0045300, EPlOGLG00000033974, EPlOGLG00000034124, ORGLA07G0049400, ORGLA06G0071500, ORGLA01G0237900, ORGLA08G0001300, ORGLA04G0241000, EPlOGLG00000019898,
ORGLA12G0118600, ORGLA07G0250400, ORGLA01G0322700, EPlOGLG00000022895, ORGLA10G0097800, EPlOGLG00000003898, ORGLA04G0280900, ORGLA09G0014200, ORGLA01G0227000, EPlOGLG00000007578, ORGLA06G0239100, EPlOGLG00000023744, ORGLA03G0169900, EPlOGLG00000010760, ORGLA06G0193300, ORGLA08G0062400, ORGLA06G0116900, ORGLA05G0214400, ORGLA08G0003100, ORGLA10G0122100, ORGLA01G0197400, EPlOGLG00000035181, EPlOGLG00000031195, ORGLA12G0192700, EPlOGLG00000001197,
ORGLA03G0268700, ORGLA07G0207600, ORGLA07G0158400, ORGLA12G0090000, ORGLA09G0040800, ORGLA02G0015600, ORGLA09G0141300, ORGLA02G0152000, ORGLA01G0043500, ORGLA10G0071800, ORGLA12G0124300, ORGLA08G0072300, ORGLA10G0028300, ORGLA11G0148300, EPlOGLG00000001897, ORGLA04G0278100, EPlOGLG00000020497, ORGLA03G0314200, EPlOGLG00000000772, ORGLA01G0153600, ORGLA04G0112100, EPlOGLG00000017408, ORGLA04G0244300, ORGLA03G0379800, ORGLA07G0237600,
EPlOGLG00000006383, EPlOGLG00000022239, ORGLA03G0051700, EPlOGLG00000008036, ORGLA12G0118800, ORGLA02G0154800, ORGLA02G0187200, EPlOGLG00000026801, EPlOGLG00000024200, ORGLA09G0065400, ORGLA01G0000800, ORGLA01G0215100, ORGLA05G0172000, ORGLA09G0079400, ORGLA03G0007200, ORGLA09G0091200, ORGLA06G0052600, ORGLA03G0302000, EPlOGLG00000033760, ORGLA03G0098800, ORGLA11G0179900, ORGLA06G0236100, ORGLA10G0065500, ORGLA01G0409000, ORGLA07G0149100,
ORGLA02G0127600, ORGLA05G0132300, ORGLA02G0316200, ORGLA04G0084200, ORGLA03G0190900, ORGLA06G0153500, ORGLA04G0225300, ORGLA10G0090100, EPlOGLG00000020062, EPlOGLG00000027288, EPlOGLG00000032809, ORGLA06G0243800, EPlOGLG00000001870, EPlOGLG00000032733, ORGLA05G0077500, EPlOGLG00000006888, ORGLA08G0167700, ORGLA06G0107500, ORGLA02G0036300, ORGLA06G0108800, EPlOGLG00000019963, ORGLA03G0267500, ORGLA02G0041600, EPlOGLG00000017481, ORGLA09G0028400,
ORGLA10G0068700, ORGLA08G0171000, EPlOGLG00000026096, ORGLA08G0220100, EPlOGLG00000021327, EPlOGLG00000036872, ORGLA07G0065300, EPlOGLG00000031818, ORGLA08G0128600, ORGLA05G0179900, EPlOGLG00000001869, ORGLA04G0261900, ORGLA02G0292900, ORGLA02G0135100, EPlOGLG00000008719, ORGLA08G0202200, ORGLA01G0120600, ORGLA10G0133600, ORGLA05G0142300, ORGLA10G0137900, ORGLA05G0176000, ORGLA02G0257800, ORGLA01G0087300, ORGLA07G0065600, ORGLA07G0254300,
ORGLA07G0066600, ORGLA02G0229500, ORGLA07G0021200, ORGLA11G0212100, ORGLA04G0034000, ORGLA05G0168000, ORGLA08G0121100, ORGLA05G0128300, EPlOGLG00000030857, EPlOGLG00000007564, ORGLA02G0011400, ORGLA09G0121700, ORGLA02G0218700, ORGLA04G0154800, ORGLA03G0070300, ORGLA07G0090300, ORGLA09G0046800, ORGLA04G0206200, ORGLA08G0024100, ORGLA03G0408200, ORGLA12G0100500, ORGLA01G0221800, EPlOGLG00000004057, ORGLA01G0409300, ORGLA02G0067300,
EPlOGLG00000002523, ORGLA01G0227100, ORGLA03G0376600, ORGLA05G0190600, ORGLA03G0065300, ORGLA10G0107900, ORGLA01G0370100, EPlOGLG00000006863, ORGLA03G0277400, ORGLA09G0012700, ORGLA12G0040000, ORGLA04G0077500, ORGLA09G0016400, ORGLA03G0091700, ORGLA03G0290600, ORGLA08G0132700, ORGLA01G0134000, ORGLA10G0131400, EPlOGLG00000000522, ORGLA10G0069800, ORGLA08G0070400, EPlOGLG00000031803, EPlOGLG00000025670, ORGLA05G0010200, ORGLA12G0160900,
ORGLA01G0069500, ORGLA10G0018700, ORGLA01G0117300, ORGLA12G0056900, ORGLA12G0022900, ORGLA05G0047200, EPlOGLG00000028656, ORGLA02G0218400, ORGLA02G0317600, ORGLA06G0033700, ORGLA05G0238200, ORGLA11G0139700, ORGLA02G0264400, ORGLA07G0266100, ORGLA01G0365300, ORGLA03G0112600, EPlOGLG00000019625, ORGLA04G0259900, ORGLA05G0010000, EPlOGLG00000021386, EPlOGLG00000016163, ORGLA05G0220800, ORGLA09G0117300, ORGLA05G0048500, EPlOGLG00000029531,
EPlOGLG00000026668, ORGLA12G0141100, ORGLA07G0162300, EPlOGLG00000003093, ORGLA07G0047800, ORGLA03G0147200, ORGLA08G0139800, EPlOGLG00000002660, ORGLA03G0350800, ORGLA10G0027300, ORGLA05G0147000, EPlOGLG00000022036, ORGLA02G0036900, ORGLA07G0191700, ORGLA04G0267200, ORGLA02G0077500, EPlOGLG00000023062, ORGLA05G0050300, ORGLA03G0388200, ORGLA08G0011200, ORGLA07G0154900, ORGLA01G0241000, EPlOGLG00000033052, ORGLA03G0108600, EPlOGLG00000001868,
ORGLA09G0020500, ORGLA03G0080700, ORGLA05G0169400, ORGLA06G0082800, ORGLA02G0261300, ORGLA12G0141700, ORGLA02G0001100, ORGLA01G0362200, ORGLA11G0205500, EPlOGLG00000004905, ORGLA12G0034600, ORGLA07G0045200, ORGLA01G0343800, EPlOGLG00000020019, ORGLA05G0148700, ORGLA03G0034000, EPlOGLG00000031525, EPlOGLG00000001910, EPlOGLG00000031994, EPlOGLG00000002013, ORGLA04G0121400, ORGLA04G0268100, EPlOGLG00000034859, EPlOGLG00000029800, EPlOGLG00000014937,
EPlOGLG00000025219, EPlOGLG00000007980, ORGLA11G0153600, EPlOGLG00000012900, EPlOGLG00000040699, ORGLA02G0277200, EPlOGLG00000015645, EPlOGLG00000019934, ORGLA11G0107000, ORGLA08G0190100, EPlOGLG00000008394, ORGLA12G0181000, ORGLA02G0246700, ORGLA09G0104800, ORGLA01G0278000, ORGLA06G0293700, ORGLA11G0070100, ORGLA04G0268900, ORGLA11G0095700, ORGLA11G0167300, ORGLA03G0373700, ORGLA05G0198600, ORGLA05G0227800, EPlOGLG00000022016, ORGLA06G0100400,
ORGLA01G0392200, EPlOGLG00000011772, EPlOGLG00000003102, ORGLA01G0294600, ORGLA08G0130200, ORGLA06G0043700, ORGLA09G0095600, EPlOGLG00000019117, ORGLA01G0346400, ORGLA11G0014300, EPlOGLG00000025492, EPlOGLG00000022000, ORGLA02G0187400, EPlOGLG00000038180, ORGLA07G0088700, EPlOGLG00000007902, ORGLA01G0074300, ORGLA08G0186800, ORGLA02G0277300, EPlOGLG00000018633, ORGLA01G0319600, ORGLA10G0050000, EPlOGLG00000015133, ORGLA01G0084100, ORGLA01G0238000,
ORGLA08G0131800, ORGLA04G0257700, ORGLA10G0017200, EPlOGLG00000032362, ORGLA09G0052900, ORGLA01G0246500, ORGLA05G0201700, ORGLA05G0001100, ORGLA01G0305800, ORGLA01G0089700, EPlOGLG00000030011, ORGLA07G0209400, ORGLA04G0114500, ORGLA07G0000200, EPlOGLG00000035860, ORGLA06G0157400, ORGLA03G0167200, ORGLA05G0011700, ORGLA09G0044500, ORGLA02G0160900, ORGLA02G0255800, ORGLA09G0142900, EPlOGLG00000035889, ORGLA08G0077800, EPlOGLG00000034039,
EPlOGLG00000033821, ORGLA03G0008700, EPlOGLG00000035202, ORGLA05G0131100, EPlOGLG00000025379, ORGLA01G0202500, EPlOGLG00000022608, ORGLA06G0180500, ORGLA12G0039300, ORGLA06G0100600, ORGLA03G0336300, ORGLA05G0015200, ORGLA06G0110900, EPlOGLG00000013346, EPlOGLG00000018686, ORGLA03G0112200, ORGLA01G0046600, ORGLA05G0236900, ORGLA01G0223000, ORGLA10G0015000, ORGLA07G0123100, ORGLA09G0110400, ORGLA03G0171500, ORGLA03G0312400, ORGLA11G0145500,
ORGLA01G0180300, ORGLA03G0012700, EPlOGLG00000024050, EPlOGLG00000004358, ORGLA03G0283300, ORGLA11G0136700, ORGLA05G0097700, ORGLA03G0228800, ORGLA03G0286400, EPlOGLG00000031840, ORGLA08G0138100, ORGLA02G0002500, ORGLA11G0180100, EPlOGLG00000035832, ORGLA02G0051800, ORGLA01G0083000, ORGLA11G0152800, ORGLA11G0203600, EPlOGLG00000016576, ORGLA04G0057100, ORGLA03G0354400, ORGLA09G0112900, EPlOGLG00000031718, ORGLA03G0409900, EPlOGLG00000008535,
ORGLA01G0145100, EPlOGLG00000013569, ORGLA03G0016700, EPlOGLG00000004293, ORGLA01G0273300, ORGLA02G0119100, EPlOGLG00000039857, ORGLA09G0078000, ORGLA04G0177500, ORGLA02G0071800, EPlOGLG00000032409, ORGLA05G0126100, ORGLA11G0062900, EPlOGLG00000021346, ORGLA03G0114600, ORGLA11G0184900, EPlOGLG00000036573, EPlOGLG00000037553, EPlOGLG00000007517, ORGLA07G0186700, ORGLA08G0133200, ORGLA07G0127200, EPlOGLG00000033906, EPlOGLG00000008293, EPlOGLG00000031838,
ORGLA01G0189900, ORGLA07G0237800, ORGLA06G0018400, ORGLA03G0253600, EPlOGLG00000028334, ORGLA10G0107600, ORGLA07G0117400, ORGLA02G0256000, ORGLA05G0220500, ORGLA01G0339300, EPlOGLG00000034474, EPlOGLG00000013729, ORGLA07G0131100, ORGLA04G0176900, ORGLA07G0226700, ORGLA07G0130300, EPlOGLG00000033902, ORGLA01G0209200, ORGLA06G0061600, ORGLA08G0080100, ORGLA03G0201800, EPlOGLG00000030584, ORGLA02G0015800, ORGLA04G0141000, ORGLA07G0067700,
ORGLA07G0067500, ORGLA02G0060200, ORGLA05G0125400, ORGLA06G0100800, ORGLA03G0000300, ORGLA05G0054300, ORGLA04G0006600, ORGLA04G0277100, ORGLA01G0150300, ORGLA01G0349600, ORGLA04G0256700, ORGLA05G0056400, EPlOGLG00000009153, ORGLA09G0105900, EPlOGLG00000021899, ORGLA07G0054200, ORGLA12G0005100, ORGLA04G0025000, ORGLA03G0362300, ORGLA09G0125000, ORGLA01G0324100, ORGLA05G0093500, ORGLA06G0090800, EPlOGLG00000030743, ORGLA06G0135500,
ORGLA10G0070200, ORGLA02G0274300, ORGLA02G0053800, ORGLA10G0008500, ORGLA03G0261300, EPlOGLG00000035900, ORGLA02G0031200, ORGLA06G0289100, ORGLA05G0136500, EPlOGLG00000028002, ORGLA04G0103200, EPlOGLG00000038497, ORGLA07G0194300, ORGLA12G0104100, ORGLA02G0020800, ORGLA04G0046500, EPlOGLG00000024572, EPlOGLG00000031673, ORGLA05G0149300, EPlOGLG00000030966, ORGLA10G0072800, EPlOGLG00000019077, ORGLA03G0218500, PURA, ORGLA12G0097300,
EPlOGLG00000030827, ORGLA03G0011600, ORGLA02G0070100, ORGLA05G0226300, EPlOGLG00000020083, EPlOGLG00000040976, ORGLA07G0213000, ORGLA09G0136600, ORGLA10G0039200, ORGLA01G0131400, ORGLA01G0378500, ORGLA11G0115800, ORGLA12G0077200, ORGLA04G0094400, ORGLA10G0058900, ORGLA04G0089900, ORGLA01G0032100, ORGLA04G0000900, ORGLA08G0028700, ORGLA02G0267600, ORGLA06G0084600, ORGLA03G0254000, ORGLA09G0136500, ORGLA02G0220700, ORGLA04G0180000,
ORGLA06G0104400, ORGLA07G0056400, ORGLA02G0137700, ORGLA05G0111300, EPlOGLG00000001788, ORGLA01G0332400, EPlOGLG00000019909, ORGLA12G0154800, ORGLA05G0048700, ORGLA02G0306800, EPlOGLG00000035636, ORGLA06G0140100, EPlOGLG00000034978, ORGLA01G0385000, ORGLA07G0071000, EPlOGLG00000018664, EPlOGLG00000035567, ORGLA04G0027400, ORGLA09G0114800, ORGLA06G0076400, ORGLA05G0099400, EPlOGLG00000025417, ORGLA09G0077400, EPlOGLG00000034378, EPlOGLG00000007892,
ORGLA08G0065000, ORGLA02G0254200, EPlOGLG00000034137, ORGLA03G0124800, ORGLA03G0047200, ORGLA04G0133200, ORGLA05G0003500, EPlOGLG00000005420, ORGLA09G0121300, ORGLA04G0069700, ORGLA07G0154800, ORGLA11G0008100, EPlOGLG00000039622, ORGLA01G0297600, ORGLA04G0060200, ORGLA05G0236200, EPlOGLG00000037577, ORGLA06G0166800, ORGLA01G0120900, EPlOGLG00000031409, EPlOGLG00000032428, ORGLA10G0030800, EPlOGLG00000029633, ORGLA01G0007500, ORGLA01G0100500,
ORGLA06G0106600, EPlOGLG00000009242, ORGLA05G0172900, ORGLA09G0043800, ORGLA12G0053400, ORGLA01G0144500, ORGLA01G0001900, ORGLA06G0205700, ORGLA07G0050400, ORGLA01G0027800, ORGLA08G0211100, ORGLA07G0133000, EPlOGLG00000019532, ORGLA06G0213800, ORGLA03G0077300, ORGLA06G0254000, ORGLA01G0233900, EPlOGLG00000014193, ORGLA02G0292300, ORGLA01G0395700, EPlOGLG00000034158, EPlOGLG00000001938, ORGLA09G0166400, ORGLA12G0108800, ORGLA05G0165700,
EPlOGLG00000021707, ORGLA07G0184500, EPlOGLG00000021059, ORGLA04G0118800, EPlOGLG00000039958, EPlOGLG00000010279, ORGLA03G0361500, ORGLA01G0107600, EPlOGLG00000018783, ORGLA03G0081000, ORGLA01G0207700, ORGLA11G0187500, ORGLA01G0120200, EPlOGLG00000004558, ORGLA03G0121200, ORGLA12G0036500, ORGLA08G0165300, ORGLA01G0329100, ORGLA03G0227400, ORGLA01G0067300, ORGLA10G0001500, ORGLA04G0263600, ORGLA01G0236100, ORGLA04G0185300, EPlOGLG00000034305,
ORGLA03G0342500, ORGLA07G0078100, ORGLA03G0310500, EPlOGLG00000007694, ORGLA07G0182600, EPlOGLG00000018531, ORGLA02G0251300, ORGLA10G0005300, ORGLA03G0061300, ORGLA01G0186000, ORGLA10G0059600, ORGLA02G0090200, EPlOGLG00000015223, ORGLA08G0166500, ORGLA01G0092200, ORGLA06G0179700, EPlOGLG00000016497, ORGLA01G0344000, ORGLA08G0110500, ORGLA08G0162400, ORGLA02G0348500, ORGLA03G0136400, ORGLA10G0083100, ORGLA03G0028300, ORGLA01G0048900,
ORGLA11G0019900, EPlOGLG00000024325, ORGLA05G0073500, ORGLA05G0043300, EPlOGLG00000032167, EPlOGLG00000041137, EPlOGLG00000037163, ORGLA07G0177900, EPlOGLG00000010684, ORGLA03G0114200, ORGLA06G0174200, EPlOGLG00000031687, ORGLA10G0108600, ORGLA07G0083100, ORGLA10G0065600, ORGLA07G0207100, EPlOGLG00000003948, EPlOGLG00000035331, EPlOGLG00000034294, EPlOGLG00000020841, EPlOGLG00000039535, ORGLA08G0057500, ORGLA02G0171700, EPlOGLG00000005102, EPlOGLG00000036107,
EPlOGLG00000010491, EPlOGLG00000018238, ORGLA02G0090000, EPlOGLG00000025038, ORGLA10G0110600, ORGLA03G0356100, ORGLA05G0226400, ORGLA07G0216800, ORGLA04G0249400, ORGLA11G0015500, ORGLA07G0035300, ORGLA03G0021300, EPlOGLG00000000811, ORGLA03G0351700, ORGLA01G0164500, EPlOGLG00000020937, ORGLA02G0343600, ORGLA01G0273000, ORGLA07G0085200, ORGLA04G0165500, ORGLA10G0078400, ORGLA04G0051700, ORGLA02G0254700, ORGLA10G0122300, ORGLA03G0348600,
ORGLA04G0038200, EPlOGLG00000007880, EPlOGLG00000032210, EPlOGLG00000020013, EPlOGLG00000017388, ORGLA07G0130500, ORGLA03G0191000, ORGLA11G0201800, ORGLA03G0168500, ORGLA08G0122700, ORGLA08G0044900, ORGLA01G0342200, ORGLA08G0197200, ORGLA03G0055900, EPlOGLG00000033953, ORGLA03G0370200, ORGLA11G0117000, ORGLA11G0004400, ORGLA07G0071200, ORGLA06G0142500, EPlOGLG00000029424, ORGLA04G0266000, ORGLA07G0184000, EPlOGLG00000026689, ORGLA01G0040400,
EPlOGLG00000033709, ORGLA02G0098800, EPlOGLG00000026814, ORGLA02G0096500, ORGLA03G0236500, EPlOGLG00000034520, ORGLA05G0085800, ORGLA02G0332500, ORGLA01G0014900, ORGLA06G0187600, ORGLA02G0199900, EPlOGLG00000007281, ORGLA07G0266200, ORGLA04G0278400, EPlOGLG00000034562, ORGLA07G0055100, ORGLA04G0170400, EPlOGLG00000028148, ORGLA02G0168900, ORGLA02G0329100, ORGLA02G0118500, ORGLA03G0381600, ORGLA03G0119200, EPlOGLG00000033577, EPlOGLG00000040968,
EPlOGLG00000028989, ORGLA02G0247500, ORGLA11G0008600, ORGLA11G0095100, ORGLA08G0054700, EPlOGLG00000011733, ORGLA10G0066800, EPlOGLG00000015006, ORGLA04G0254800, EPlOGLG00000027186, ORGLA04G0020400, EPlOGLG00000001115, ORGLA01G0110100, ORGLA01G0337200, EPlOGLG00000033256, ORGLA12G0196900, ORGLA07G0220000, ORGLA01G0009900, EPlOGLG00000024444, ORGLA07G0167300, ORGLA03G0140000, EPlOGLG00000011441, ORGLA01G0008300, ORGLA02G0214900, EPlOGLG00000039459,
ORGLA11G0034400, ORGLA07G0247400, ORGLA04G0200800, ORGLA01G0064000, ORGLA07G0115500, ORGLA07G0080300, ORGLA03G0049200, ORGLA04G0038900, ORGLA12G0061100, ORGLA03G0349200, ORGLA03G0050800, ORGLA07G0106000, ORGLA05G0002900, EPlOGLG00000008096, ORGLA10G0132000, ORGLA08G0230300, ORGLA01G0132900, ORGLA07G0037900, ORGLA06G0188100, ORGLA09G0144800, ORGLA02G0054800, ORGLA06G0185700, ORGLA08G0094500, ORGLA06G0179400, ORGLA02G0288200,
EPlOGLG00000023131, ORGLA03G0023100, ORGLA02G0045600, ORGLA11G0047600, ORGLA04G0255800, ORGLA12G0149700, ORGLA12G0139900, ORGLA04G0228700, ORGLA03G0323200, EPlOGLG00000011649, ORGLA11G0219900, ORGLA06G0101200, ORGLA02G0314000, ORGLA03G0293200, EPlOGLG00000020479, ORGLA02G0096100, ORGLA01G0185200, EPlOGLG00000031749, ORGLA03G0198800, ORGLA10G0107800, ORGLA12G0096200, ORGLA01G0051300, ORGLA01G0305300, EPlOGLG00000034523, EPlOGLG00000017779,
ORGLA01G0233200, ORGLA12G0048600, ORGLA04G0057700, ORGLA10G0090300, ORGLA03G0021900, ORGLA03G0310700, ORGLA04G0089600, ORGLA08G0111900, ORGLA03G0159600, ORGLA07G0156900, ORGLA04G0226000, ORGLA01G0109400, ORGLA06G0214800, ORGLA07G0032700, ORGLA07G0211000, EPlOGLG00000032251, EPlOGLG00000019993, ORGLA12G0142700, ORGLA04G0032900, ORGLA12G0006700, ORGLA02G0063500, ORGLA01G0016900, ORGLA09G0079700, EPlOGLG00000040974, ORGLA07G0208700,
ORGLA03G0171000, ORGLA11G0104600, ORGLA02G0297800, ORGLA02G0116300, EPlOGLG00000028171, EPlOGLG00000023610, ORGLA03G0376200, ORGLA01G0125500, ORGLA11G0055900, ORGLA11G0032800, ORGLA03G0209600, ORGLA04G0009700, ORGLA02G0042500, ORGLA03G0006800, ORGLA01G0374100, ORGLA01G0374200, ORGLA09G0030600, ORGLA02G0170300, ORGLA01G0317500, ORGLA12G0127700, ORGLA10G0101500, ORGLA06G0083700, ORGLA11G0160900, ORGLA01G0278900, ORGLA04G0237200,
ORGLA12G0064800, ORGLA07G0158500, ORGLA05G0174100, EPlOGLG00000039443, ORGLA03G0277800, ORGLA04G0116300, ORGLA02G0303500, ORGLA06G0236700, EPlOGLG00000028987, ORGLA01G0037300, EPlOGLG00000011502, ORGLA12G0109400, ORGLA10G0023900, ORGLA11G0217100, ORGLA09G0120700, ORGLA07G0144900, ORGLA07G0117300, ORGLA09G0085900, ORGLA07G0117100, ORGLA08G0233900, ORGLA12G0067600, ORGLA01G0150600, ORGLA08G0048000, ORGLA03G0146500, ORGLA10G0084700,
ORGLA08G0018900, ORGLA06G0190900, ORGLA07G0007600, ORGLA08G0138500, ORGLA11G0131500, ORGLA01G0321000, ORGLA06G0008800, ORGLA12G0079700, ORGLA03G0012500, EPlOGLG00000037622, ORGLA01G0226100, ORGLA03G0107900, ORGLA01G0118100, ORGLA03G0126500, EPlOGLG00000003553, ORGLA06G0089900, ORGLA10G0165400, ORGLA05G0182000, ORGLA07G0086200, ORGLA03G0343200, ORGLA10G0147800, ORGLA10G0075700, ORGLA05G0107500, ORGLA01G0109700, ORGLA02G0004000,
EPlOGLG00000019231, ORGLA06G0061300, EPlOGLG00000030994, ORGLA07G0095400, ORGLA10G0043100, ORGLA04G0261300, ORGLA03G0379500, ORGLA07G0007300, ORGLA01G0070400, ORGLA09G0165500, ORGLA02G0184100, ORGLA08G0065400, EPlOGLG00000005485, ORGLA05G0128800, ORGLA06G0155100, EPlOGLG00000024290, ORGLA01G0210900, ORGLA10G0075500, ORGLA11G0105300, ORGLA06G0230300, ORGLA07G0051900, ORGLA08G0150300, ORGLA05G0005700, ORGLA01G0207300, ORGLA09G0035800,
ORGLA04G0039600, EPlOGLG00000004458, ORGLA04G0156000, ORGLA11G0054200, EPlOGLG00000011309, ORGLA02G0084300, ORGLA04G0152300, ORGLA11G0112800, EPlOGLG00000033860, ORGLA01G0170300, ORGLA05G0202200, EPlOGLG00000019691, ORGLA04G0075500, EPlOGLG00000025313, ORGLA11G0130400, ORGLA09G0117600, ORGLA06G0127100, ORGLA11G0113400, EPlOGLG00000001623, ORGLA02G0069900, ORGLA08G0017000, EPlOGLG00000002325, ORGLA01G0182500, ORGLA11G0126300, EPlOGLG00000018451,
ORGLA07G0125900, ORGLA05G0202100, ORGLA01G0340500, ORGLA08G0069100, ORGLA03G0294800, ORGLA02G0226400, ORGLA02G0211600, ORGLA11G0201000, ORGLA12G0122700, ORGLA07G0224100, ORGLA08G0160300, ORGLA07G0034000, ORGLA06G0082100, ORGLA04G0004200, ORGLA10G0018800, ORGLA04G0093400, EPlOGLG00000037048, ORGLA11G0219000, ORGLA10G0101600, EPlOGLG00000003792, ORGLA05G0105100, ORGLA11G0048000, ORGLA10G0015500, ORGLA12G0153200, ORGLA05G0001500,
ORGLA12G0061800, ORGLA05G0132100, EPlOGLG00000020255, EPlOGLG00000000154, ORGLA05G0073300, ORGLA07G0157100, ORGLA08G0080800, ORGLA11G0042400, EPlOGLG00000015255, ORGLA01G0276000, ORGLA11G0201300, ORGLA03G0282400, ORGLA03G0339700, ORGLA03G0408500, ORGLA07G0248700, ORGLA09G0142300, ORGLA05G0145800, ORGLA02G0070800, EPlOGLG00000025990, EPlOGLG00000002222, EPlOGLG00000033950, ORGLA02G0334300, ORGLA12G0163000, ORGLA10G0091800, ORGLA03G0304600,
ORGLA06G0156400, ORGLA05G0215800, ORGLA03G0030200, ORGLA08G0155900, ORGLA03G0306500, ORGLA07G0005500, ORGLA07G0153400, EPlOGLG00000012653, ORGLA08G0041600, EPlOGLG00000019875, ORGLA02G0044100, EPlOGLG00000030088, ORGLA04G0092300, EPlOGLG00000011100, EPlOGLG00000033307, ORGLA11G0108500, ORGLA05G0113600, ORGLA09G0122500, ORGLA06G0089000, ORGLA03G0016100, EPlOGLG00000031944, ORGLA11G0002400, EPlOGLG00000023681, EPlOGLG00000032989, ORGLA07G0167500,
ORGLA02G0018700, ORGLA07G0257000, EPlOGLG00000032215, ORGLA01G0279200, EPlOGLG00000039255, ORGLA06G0257400, ORGLA06G0127900, EPlOGLG00000027007, ORGLA10G0123700, EPlOGLG00000037655, ORGLA01G0296100, ORGLA02G0276000, ORGLA03G0195000, ORGLA03G0308700, EPlOGLG00000016443, ORGLA03G0211900, EPlOGLG00000023739, EPlOGLG00000004700, ORGLA02G0340100, ORGLA07G0118800, ORGLA08G0014400, ORGLA02G0149800, ORGLA05G0166400, EPlOGLG00000018578, ORGLA07G0172600,
EPlOGLG00000016932, ORGLA01G0387000, ORGLA07G0093000, ORGLA11G0207000, ORGLA08G0194000, EPlOGLG00000019962, ORGLA09G0093700, ORGLA12G0176400, ORGLA04G0231700, ORGLA02G0233700, ORGLA01G0103700, ORGLA03G0159000, ORGLA08G0029000, EPlOGLG00000029445, ORGLA06G0044400, ORGLA03G0274700, EPlOGLG00000013610, ORGLA11G0054400, ORGLA07G0195400, EPlOGLG00000012779, ORGLA06G0156500, ORGLA06G0085900, EPlOGLG00000036064, EPlOGLG00000019990, ORGLA01G0073400,
ORGLA05G0194200, EPlOGLG00000033787, ORGLA12G0133800, ORGLA11G0125600, ORGLA02G0313200, ORGLA02G0304900, ORGLA06G0118600, EPlOGLG00000038600, ORGLA05G0107600, ORGLA01G0051600, ORGLA09G0127400, ORGLA04G0264200, ORGLA03G0106100, ORGLA04G0077400, EPlOGLG00000010683, ORGLA06G0038000, ORGLA07G0020500, ORGLA05G0153600, ORGLA12G0148000, ORGLA12G0075200, ORGLA04G0248900, EPlOGLG00000020124, ORGLA06G0018800, ORGLA06G0276200, ORGLA04G0277200,
ORGLA02G0237200, ORGLA04G0246100, EPlOGLG00000033432, ORGLA06G0085100, ORGLA01G0037600, ORGLA06G0211300, EPlOGLG00000027688, EPlOGLG00000037779, ORGLA01G0312600, EPlOGLG00000016721, ORGLA03G0170400, ORGLA03G0188500, ORGLA08G0037700, ORGLA07G0173400, ORGLA01G0106200, ORGLA04G0047600, ORGLA04G0249600, ORGLA10G0058300, ORGLA07G0050300, EPlOGLG00000001976, ORGLA02G0168800, ORGLA04G0091800, ORGLA12G0018000, ORGLA03G0336400, ORGLA06G0124600,
ORGLA01G0380700, EPlOGLG00000004464, ORGLA07G0247300, ORGLA03G0047500, ORGLA06G0049600, ORGLA10G0118000, ORGLA01G0139200, EPlOGLG00000037650, ORGLA09G0083100, ORGLA10G0105200, ORGLA03G0132200, ORGLA01G0223200, ORGLA04G0142200, ORGLA01G0162700, ORGLA05G0221600, ORGLA01G0227700, ORGLA02G0258100, EPlOGLG00000030162, ORGLA07G0038200, ORGLA02G0118200, ORGLA02G0120900, EPlOGLG00000001569, ORGLA07G0261100, ORGLA12G0069300, ORGLA02G0075400,
ORGLA12G0110100, ORGLA05G0229000, ORGLA07G0165700, EPlOGLG00000015762, ORGLA07G0183100, EPlOGLG00000021769, EPlOGLG00000014025, ORGLA05G0194800, ORGLA06G0190300, ORGLA05G0108100, ORGLA10G0054100, ORGLA02G0333400, ORGLA07G0217800, EPlOGLG00000020240, ORGLA06G0157300, ORGLA10G0126500, ORGLA01G0258000, ORGLA08G0196400, ORGLA07G0189100, ORGLA04G0267100, ORGLA01G0364100, EPlOGLG00000000840, ORGLA01G0336900, EPlOGLG00000006457, ORGLA01G0247400,
ORGLA11G0149300, EPlOGLG00000013871, EPlOGLG00000001149, ORGLA06G0132800, ORGLA12G0184000, ORGLA12G0175400, ORGLA05G0147500, ORGLA06G0181400, ORGLA03G0059800, EPlOGLG00000032532, ORGLA04G0134800, ORGLA02G0090500, ORGLA05G0049800, EPlOGLG00000025465, ORGLA12G0009200, EPlOGLG00000031104, ORGLA12G0112100, EPlOGLG00000020289, EPlOGLG00000008116, ORGLA08G0060000, ORGLA02G0234900, ORGLA06G0286200, ORGLA04G0137200, ORGLA04G0147700, ORGLA04G0008000,
ORGLA03G0293900, EPlOGLG00000035595, ORGLA03G0198400, ORGLA05G0027900, ORGLA08G0189800, ORGLA05G0204000, ORGLA09G0006400, ORGLA03G0019400, ORGLA07G0107900, ORGLA12G0165800, ORGLA06G0053900, ORGLA07G0222200, ORGLA04G0080000, ORGLA12G0176700, ORGLA12G0117000, ORGLA12G0096600, ORGLA12G0135100, ORGLA04G0130300, EPlOGLG00000040507, ORGLA01G0107400, ORGLA08G0226300, ORGLA05G0144500, EPlOGLG00000039240, EPlOGLG00000011769, EPlOGLG00000008392,
ORGLA02G0258400, ORGLA07G0234900, ORGLA02G0114200, ORGLA09G0134200, ORGLA11G0039300, EPlOGLG00000025441, ORGLA04G0037200, EPlOGLG00000039565, ORGLA06G0169300, EPlOGLG00000033097, EPlOGLG00000009647, ORGLA12G0141000, ORGLA11G0057600, ORGLA02G0110000, ORGLA03G0368600, ORGLA02G0001600, ORGLA08G0021400, ORGLA05G0109100, ORGLA04G0118400, ORGLA05G0237400, EPlOGLG00000029778, ORGLA07G0249600, ORGLA02G0129100, ORGLA06G0219000, EPlOGLG00000006580,
ORGLA04G0176200, EPlOGLG00000016469, ORGLA01G0209000, ORGLA03G0269300, ORGLA02G0096700, ORGLA11G0030000, ORGLA04G0104400, ORGLA06G0036900, ORGLA11G0019600, ORGLA07G0088100, ORGLA04G0256600, ORGLA04G0116800, EPlOGLG00000038207, EPlOGLG00000023127, EPlOGLG00000012600, EPlOGLG00000015956, ORGLA05G0045800, ORGLA05G0030500, ORGLA01G0168400, EPlOGLG00000024466, ORGLA05G0098800, ORGLA03G0157200, EPlOGLG00000009824, ORGLA05G0229600, ORGLA03G0158300,
ORGLA01G0148300, ORGLA04G0098000, ORGLA09G0013600, ORGLA12G0037700, ORGLA07G0195600, ORGLA10G0038400, EPlOGLG00000023925, ORGLA02G0203900, ORGLA08G0064300, EPlOGLG00000020302, ORGLA08G0028100, ORGLA12G0001700, ORGLA01G0174800, ORGLA03G0324600, ORGLA09G0024500, ORGLA10G0041100, ORGLA07G0133300, ORGLA03G0257200, EPlOGLG00000025111, EPlOGLG00000014784, ORGLA05G0088100, ORGLA01G0053200, ORGLA01G0028900, EPlOGLG00000009165, ORGLA03G0312500,
ORGLA04G0222200, ORGLA01G0316800, ORGLA03G0141100, ORGLA08G0202700, ORGLA02G0042800, ORGLA09G0129500, EPlOGLG00000003125, ORGLA04G0273000, ORGLA11G0167700, ORGLA08G0144700, ORGLA03G0097000, EPlOGLG00000033590, ORGLA12G0162600, EPlOGLG00000019908, EPlOGLG00000032294, ORGLA02G0254100, ORGLA02G0356700, ORGLA07G0171800, ORGLA09G0000400, EPlOGLG00000007916, ORGLA02G0151800, ORGLA06G0244000, ORGLA08G0015900, ORGLA08G0140100, ORGLA05G0084300,
ORGLA01G0368000, ORGLA05G0008500, ORGLA08G0169200, EPlOGLG00000031125, EPlOGLG00000007243, ORGLA04G0098200, ORGLA11G0154600, EPlOGLG00000035559, ORGLA01G0144700, EPlOGLG00000034169, ORGLA01G0130600, ORGLA06G0187900, EPlOGLG00000036809, ORGLA01G0270100, EPlOGLG00000019659, ORGLA07G0062600, ORGLA05G0021200, ORGLA06G0040000, ORGLA01G0366500, ORGLA02G0108300, EPlOGLG00000029919, ORGLA03G0371000, EPlOGLG00000034638, ORGLA01G0226300, ORGLA08G0155600,
ORGLA01G0386100, ORGLA03G0036200, EPlOGLG00000028801, ORGLA04G0075000, EPlOGLG00000023937, ORGLA05G0239400, ORGLA10G0116400, ORGLA03G0364800, ORGLA06G0055100, ORGLA01G0166400, ORGLA03G0254300, ORGLA10G0051200, ORGLA07G0201900, ORGLA07G0132600, EPlOGLG00000038284, EPlOGLG00000027053, ORGLA04G0179400, ORGLA04G0276800, ORGLA05G0169200, EPlOGLG00000014254, ORGLA02G0198000, ORGLA05G0034600, ORGLA07G0264100, EPlOGLG00000032262, ORGLA08G0125800
